GMP biosynthesis in Luteibacter yeojuensis

Class: Purine metabolism. Proteins placed by automatic annotation (unreviewed entries).

Sub-pathway: GMP from XMP (L-Gln route)
Step 1 of 1: GMP synthase (glutamine-hydrolyzing) (EC 6.3.5.2). Genes: guaA (VI08_17150, A0A0F3KAC4), guaA (HBF32_04780, A0A7X5TP82)
  XMP + L-glutamine + ATP + H2O = GMP + L-glutamate + AMP + diphosphate + 2 H(+) [RHEA:11680]
